# Vesicle trafficking > ER export trafficking > vesicle tethering > TRAPP-I tethering complex > component TRAPPC5/TRS31

Organism: Marchantia polymorpha
Source: MapMan bin assignment (PLAZA 5.0)

Genes assigned to this bin (1):
- Mapoly0012s0171

Identifier: 22.1.3.1.5
Parent bin: Vesicle trafficking > ER export trafficking > vesicle tethering > TRAPP-I tethering complex
